Pathway: RNA polymerase - Skermanella rosea
KEGG pathway sroe03020
Organism: Skermanella rosea (Prokaryotes > Bacteria > Alphaproteobacteria > Skermanella)
Derived from the reference map by orthology, which does not show that the pathway is active here.
Class: Genetic Information Processing > Transcription

Genes:
* JL101_006035: DNA-directed RNA polymerase subunit alpha [K03040; EC 2.7.7.6]
* rpoB (JL101_018725): DNA-directed RNA polymerase subunit beta [K03043; EC 2.7.7.6]
* rpoC (JL101_018720): DNA-directed RNA polymerase subunit beta' [K03046; EC 2.7.7.6]
* rpoZ (JL101_014105): DNA-directed RNA polymerase subunit omega [K03060; EC 2.7.7.6]
